Organism: Phyllostachys edulis
Source: MosobambooCyc enzyme list, placed on PMN pathways by enzyme name (computationally predicted pathway/genome database)

Reaction steps:
1. urate + dioxygen + H2O => (S)-5-hydroxyisourate + hydrogen peroxide (EC 1.7.3.3)
   enzyme: urate hydroxylase, encoded by PH02Gene15466, PH02Gene38186
2. (S)-5-hydroxyisourate + H2O => (S)-2-oxo-4-hydroxy-4-carboxy-5-ureidoimidazoline + H+ (EC 3.5.2.17)
   enzyme: 5-hydroxyisourate hydrolase, encoded by PH02Gene27926, PH02Gene27929, PH02Gene43459
3. H+ + (S)-2-oxo-4-hydroxy-4-carboxy-5-ureidoimidazoline => (S)-(+)-allantoin + CO2 (EC 4.1.1.97)
   enzyme: 5-hydroxy-2-oxo-4-ureido-2,5-dihydro-1H imidazole-5-carboxylate decarboxylase, encoded by PH02Gene27926, PH02Gene27929, PH02Gene43459

Genes (5): PH02Gene15466, PH02Gene38186, PH02Gene27926, PH02Gene27929, PH02Gene43459

This is the pathway urate conversion to allantoin I

Identifier: PWY-5691
Pathway class: Urate Degradation
Linked pathways: (S)-(+)-allantoin -> Allantoin Degradation
Evidence in the reference record: computational, experimental
References: PMID 1998721

Summary (from the reference record of this pathway):
The purine degradation pathway plays an important role in nitrogen metabolism in most organisms. The final product of de novo purine biosynthesis, IMP, is degraded through sequential enzymatic steps into urate, which contains a high level of nitrogen [PMID 11891236] (see purine nucleotides degradation I (plants)). In most organisms, including some bacteria, plants, and certain animals, urate is metabolized via a common pathway, producing the stereospecific form (S)-(+)-allantoin as the final product [PMID 16317038]. Some organisms that are not able to degrade urate include humans, apes, birds and reptiles [PMID 16462750]. It has previously been thought that allantoin is formed from urate in a single step, catalyzed by sepiapterin reductase. However, it is now established that the process involves three different enzymes [PMID 16462750]. In the first step of the pathway factor-independent urate hydroxylase catalyzes the conversion of urate to 5-hydroxyisourate. 5-hydroxyisourate is relatively unstable, and indeed decomposes in vitro to yield allantoin. However, this spontaneous reaction is unlikely to be physiologically relevant, because spontaneous decomposition yields racemic allantoin, while organisms contain mostly the (S)-(+)-allantoin enantiomer. An enzyme that catalyzes the hydrolysis of the N1-C6 bond of 5-hydroxyisourate, forming 2-oxo-4-hydroxy-4-carboxy-5-ureidoimidazoline, has been discovered and isolated from Glycine max [PMID 10567345]. An enzyme that catalyzes the decarboxylation of 2-oxo-4-hydroxy-4-carboxy-5-ureidoimidazoline to (S)-(+)-allantoin was first discovered in mouse [PMID 16462750] and later purified from Arabidopsis thaliana col[PMID 20167108, 20511299] and Bacillus subtilis [PMID 17567580]. This pathway is part of various metaboilc processes, including both degradative pathways, such as the degradation of purines to glyoxylate and urea or ammonia, and biosynthetic pathways, such as the plant biosynthesis of ureides, which is part of the mechanism used by tropical legumes to trasport the nitrogen fixed by their bacterial symbionts in the root nodules to the rest of the plant (see ureide biosynthesis).
